Alanine and Aspartate Metabolism in Erythrobacter nanhaisediminis CGMCC 1 7715
Subsystem of EMBL GEMs Erythrobacter nanhaisediminis CGMCC 1 7715, a genome-scale metabolic model of Erythrobacter nanhaisediminis CGMCC 1 7715. It holds 9 reactions and 8 genes.
The model file names no subsystems; reactions are grouped by the subsystem or pathway that their identifiers have in BiGG, VMH, KEGG or MetaCyc, so a group may be only a fragment of its pathway.

- L-Alanine ⇌ D-Alanine in the cytosol. Alanine racemase (EC 5.1.1.1), encoded by WP_090483065.1.
- D-Alanine + FAD + H2O → FADH2 + Ammonium + Pyruvate in the cytosol. D-Amino acid dehydrogenase (EC 1.4.99.1), encoded by WP_090476487.1.
- 2-Oxoglutarate + L-Alanine ⇌ L-Glutamate + Pyruvate in the cytosol. L-alanine transaminase (EC 2.6.1.2), encoded by WP_090476254.1.
- 2-Oxoglutarate + L-Aspartate ⇌ L-Glutamate + Oxaloacetate in the cytosol. Aspartate transaminase (EC 2.6.1.1), encoded by WP_090480392.1.
- L-Asparagine + H2O → L-Aspartate + Ammonium in the periplasm. L-asparaginase (EC 3.5.1.38), encoded by WP_090482014.1.
- L-Asparagine + H2O → L-Aspartate + Ammonium in the cytosol. L-asparaginase (EC 3.5.1.38), encoded by WP_090477562.1 or WP_090482014.1.
- L-Aspartate + ATP + L-Glutamine + H2O → AMP + L-Asparagine + L-Glutamate + H+ + Diphosphate in the cytosol. Asparagine synthase (glutamine-hydrolysing) (EC 6.3.5.4), encoded by WP_090479407.1.
- L-Aspartate + ATP + Ammonium → AMP + L-Asparagine + H+ + Diphosphate in the cytosol. Asparagine synthetase (EC 6.3.1.1), encoded by WP_090482014.1.
- L-Aspartate + H2O + O2 → Hydrogen peroxide + Ammonium + Oxaloacetate in the cytosol. L-aspartate oxidase (EC 1.4.3.2), encoded by WP_090478328.1.

Genes: WP_090483065.1, WP_090476254.1, WP_090477562.1, WP_090482014.1, WP_090479407.1, WP_090478328.1, WP_090480392.1, WP_090476487.1